Pathway: Histidine metabolism - Streptomyces fodineus
KEGG pathway spun00340
Organism: Streptomyces fodineus (Prokaryotes > Bacteria > Actinomycetota > Streptomyces)
Genes are placed on KEGG's reference pathway by orthology. The organism may not use every step.
Class: Metabolism > Amino acid metabolism

[Histidine biosynthesis, PRPP => histidine (module M00026, complete in this genome)]
1. 5-Phospho-alpha-D-ribose 1-diphosphate <=> 1-(5-Phospho-D-ribosyl)-ATP. 1-(5-Phospho-D-ribosyl)-ATP + Diphosphate <=> ATP + 5-Phospho-alpha-D-ribose 1-diphosphate (R01071, EC 2.4.2.17). Catalysed by ATP phosphoribosyltransferase: BFF78_34420.
2. 1-(5-Phospho-D-ribosyl)-ATP => Phosphoribosyl-AMP. 1-(5-Phospho-D-ribosyl)-ATP + H2O <=> Phosphoribosyl-AMP + Diphosphate (R04035, EC 3.6.1.31). Catalysed by phosphoribosyl-ATP pyrophosphohydrolase: BFF78_34415.
3. Phosphoribosyl-AMP => 5-(5-Phospho-D-ribosylaminoformimino)-1-(5-phosphoribosyl)-imidazole-4-carboxamide. Phosphoribosyl-AMP + H2O <=> 5-(5-Phospho-D-ribosylaminoformimino)-1-(5-phosphoribosyl)-imidazole-4-carboxamide (R04037, EC 3.5.4.19). Catalysed by phosphoribosyl-AMP cyclohydrolase: BFF78_30960.
4. 5-(5-Phospho-D-ribosylaminoformimino)-1-(5-phosphoribosyl)-imidazole-4-carboxamide <=> N-(5'-Phospho-D-1'-ribulosylformimino)-5-amino-1-(5''-phospho-D-ribosyl)-4-imidazolecarboxamide (R04640, EC 5.3.1.16). Catalysed by phosphoribosyl isomerase A: BFF78_30925.
5. N-(5'-Phospho-D-1'-ribulosylformimino)-5-amino-1-(5''-phospho-D-ribosyl)-4-imidazolecarboxamide => D-erythro-1-(Imidazol-4-yl)glycerol 3-phosphate. N-(5'-Phospho-D-1'-ribulosylformimino)-5-amino-1-(5''-phospho-D-ribosyl)-4-imidazolecarboxamide + L-Glutamine <=> D-erythro-1-(Imidazol-4-yl)glycerol 3-phosphate + 1-(5'-Phosphoribosyl)-5-amino-4-imidazolecarboxamide + L-Glutamate (R04558, EC 4.3.2.10). Catalysed by imidazole glycerol-phosphate synthase subunit HisF: BFF78_30935; imidazole glycerol-phosphate synthase subunit HisH: BFF78_30920.
6. D-erythro-1-(Imidazol-4-yl)glycerol 3-phosphate => 3-(Imidazol-4-yl)-2-oxopropyl phosphate. D-erythro-1-(Imidazol-4-yl)glycerol 3-phosphate <=> 3-(Imidazol-4-yl)-2-oxopropyl phosphate + H2O (R03457, EC 4.2.1.19). Catalysed by imidazoleglycerol-phosphate dehydratase: BFF78_30915.
7. 3-(Imidazol-4-yl)-2-oxopropyl phosphate <=> L-Histidinol phosphate. L-Histidinol phosphate + 2-Oxoglutarate <=> 3-(Imidazol-4-yl)-2-oxopropyl phosphate + L-Glutamate (R03243, EC 2.6.1.9). Catalysed by histidinol-phosphate aminotransferase: BFF78_01590, BFF78_21500, BFF78_30910, BFF78_32025.
8. L-Histidinol phosphate => L-Histidinol. L-Histidinol phosphate + H2O <=> L-Histidinol + Orthophosphate (R03013, EC 3.1.3.15). Catalysed by histidinol-phosphatase: BFF78_14905.
9. L-Histidinol => L-Histidinal. L-Histidinol + NAD+ <=> L-Histidinal + NADH + H+ (R03012, EC 1.1.1.23). Catalysed by histidinol dehydrogenase: BFF78_30905.
10. L-Histidinal => L-Histidine. L-Histidinal + H2O + NAD+ <=> L-Histidine + NADH + H+ (R01163, EC 1.1.1.23). Catalysed by histidinol dehydrogenase: BFF78_30905.

[Ergothioneine biosynthesis, bacteria, histidine => ergothioneine (module M01062, partly present)]
1. L-Glutamate + L-Cysteine => gamma-L-Glutamyl-L-cysteine. ATP + L-Glutamate + L-Cysteine <=> ADP + Orthophosphate + gamma-L-Glutamyl-L-cysteine (R00894, EC 6.3.2.2). Catalysed by glutamate---cysteine ligase: BFF78_04710.
2. New starting compound: L-Histidine => Hercynine. L-Histidine + 3 S-Adenosyl-L-methionine + H+ <=> Hercynine + 3 S-Adenosyl-L-homocysteine (R01169, EC 2.1.1.44). Catalysed by L-histidine Nalpha-methyltransferase: BFF78_04725.
3. gamma-L-Glutamyl-L-cysteine + Hercynine => gamma-L-Glutamyl-S-(hercyn-2-yl)-L-cysteine S-oxide. Hercynine + gamma-L-Glutamyl-L-cysteine + Oxygen <=> gamma-L-Glutamyl-S-(hercyn-2-yl)-L-cysteine S-oxide + H2O (R11013, EC 1.14.99.50). Catalysed by gamma-glutamyl hercynylcysteine S-oxide synthase: BFF78_04715.
4. gamma-L-Glutamyl-S-(hercyn-2-yl)-L-cysteine S-oxide => S-(Hercyn-2-yl)-L-cysteine S-oxide. gamma-L-Glutamyl-S-(hercyn-2-yl)-L-cysteine S-oxide + H2O <=> S-(Hercyn-2-yl)-L-cysteine S-oxide + L-Glutamate (R11021, EC 3.5.1.118). Catalysed by gamma-glutamyl hercynylcysteine S-oxide hydrolase: BFF78_04720.
5. S-(Hercyn-2-yl)-L-cysteine S-oxide => Ergothioneine. Reaction R11023. No gene is listed for this step.

[Histidine degradation, histidine => N-formiminoglutamate => glutamate (module M00045, partly present)]
1. L-Histidine => Urocanate. L-Histidine <=> Urocanate + Ammonia (R01168, EC 4.3.1.3). Catalysed by histidine ammonia-lyase: BFF78_16370, BFF78_24955.
2. Urocanate => 4-Imidazolone-5-propanoate. 4-Imidazolone-5-propanoate <=> Urocanate + H2O (R02914, EC 4.2.1.49). Catalysed by urocanate hydratase: BFF78_24995.
3. 4-Imidazolone-5-propanoate => N-Formimino-L-glutamate. 4-Imidazolone-5-propanoate + H2O <=> N-Formimino-L-glutamate (R02288, EC 3.5.2.7). Catalysed by imidazolonepropionase: BFF78_25010.
4. N-Formimino-L-glutamate => N-Formyl-L-glutamate. Reaction R02286. No gene is listed for this step.
5. N-Formyl-L-glutamate => L-Glutamate. Reaction R00525. No gene is listed for this step.

[Further reactions]
- Imidazole-4-acetaldehyde => Imidazole-4-acetate. Imidazole-4-acetaldehyde + NAD+ + H2O <=> Imidazole-4-acetate + NADH + H+ (R04065, EC 1.2.1.3). Catalysed by aldehyde dehydrogenase (NAD+): BFF78_05185, BFF78_16460, BFF78_19215, BFF78_29450, BFF78_32920, BFF78_38920.
- N-Methylhistamine => Methylimidazole acetaldehyde. N-Methylhistamine + H2O + Oxygen <=> Methylimidazole acetaldehyde + Ammonia + Hydrogen peroxide (R04674, EC 1.4.3.4). Catalysed by monoamine oxidase: BFF78_40810.

[Compounds on the reference map, across all species]
L-Glutamate; 2-Oxoglutarate; L-Aspartate; 5-Phospho-alpha-D-ribose 1-diphosphate; L-Histidine; Carnosine; Histamine; N-Formimino-L-glutamate; Urocanate; L-Histidinol; N-Formyl-L-aspartate; N-Formyl-L-glutamate; L-Histidinol phosphate; N(pi)-Methyl-L-histidine; beta-Alanyl-N(pi)-methyl-L-histidine; 3-(Imidazol-4-yl)-2-oxopropyl phosphate; L-Histidinal; 1-(5-Phospho-D-ribosyl)-ATP; Phosphoribosyl-AMP; Imidazole-4-acetate; Imidazol-5-yl-pyruvate; N-Formimino-L-aspartate; 4-Imidazolone-5-propanoate; 1-(5-Phosphoribosyl)imidazole-4-acetate; D-erythro-1-(Imidazol-4-yl)glycerol 3-phosphate; 1-(5'-Phosphoribosyl)-5-amino-4-imidazolecarboxamide; 5-(5-Phospho-D-ribosylaminoformimino)-1-(5-phosphoribosyl)-imidazole-4-carboxamide; N-(5'-Phospho-D-1'-ribulosylformimino)-5-amino-1-(5''-phospho-D-ribosyl)-4-imidazolecarboxamide; N-Methylhistamine; Imidazole-4-acetaldehyde; (1-Ribosylimidazole)-4-acetate; 4-Imidazolone-5-acetate; 4-(beta-Acetylaminoethyl)imidazole; Hydantoin-5-propionate; Imidazole lactate; Ergothioneine; Thiourocanic acid; 4-Oxoglutaramate; Hercynine; Methylimidazole acetaldehyde; Methylimidazoleacetic acid; N-Carbamyl-L-glutamate; Isoglutamine; Formylisoglutamine; Dihydrourocanate; S-(Hercyn-2-yl)-L-cysteine S-oxide; gamma-L-Glutamyl-S-(hercyn-2-yl)-L-cysteine S-oxide

[Modules complete in this genome]
- Histidine biosynthesis, PRPP => histidine (M00026)

[Related pathways]
- Pentose phosphate pathway; Purine metabolism; Alanine, aspartate and glutamate metabolism
